Organism: Variovorax paradoxus B4, genome GCF_000463015.1 (Betaproteobacteria); 12 of 12 orthologous groups of one pathway present.

- MetL1, Aspartate kinase (COG0527; EC 2.7.2.4): VAPA_RS15545 (WP_021007716.1, 422 aa)
  L-aspartate + ATP = 4-phospho-L-aspartate + ADP
- Asd, Aspartate-semialdehyde dehydrogenase (COG0136; EC 1.2.1.11): VAPA_RS07470 (WP_021006160.1, 380 aa)
  L-aspartate 4-semialdehyde + phosphate + NADP(+) = 4-phospho-L-aspartate + NADPH + H(+)
- DapA, 4-hydroxy-tetrahydrodipicolinate synthase (COG0329; EC 4.3.3.7): VAPA_RS08960 (WP_021006451.1, 303 aa), VAPA_RS09480 (WP_021006545.1, 332 aa), VAPA_RS10795 (WP_021006807.1, 318 aa), VAPA_RS10800 (WP_021006808.1, 297 aa), VAPA_RS17450 (WP_021008090.1, 296 aa), VAPA_RS20065 (WP_021008591.1, 305 aa), VAPA_RS20240 (WP_021008625.1, 304 aa), VAPA_RS26670 (WP_021013105.1, 305 aa), VAPA_RS27360 (WP_021003452.1, 311 aa), VAPA_RS28160 (WP_021003614.1, 312 aa)
  L-aspartate 4-semialdehyde + pyruvate = (2S,4S)-4-hydroxy-2,3,4,5-tetrahydrodipicolinate + H2O + H(+)
- DapB, 4-hydroxy-tetrahydrodipicolinate reductase (COG0289; EC 1.17.1.8): VAPA_RS02420 (WP_268977812.1, 266 aa)
  (1) (S)-2,3,4,5-tetrahydrodipicolinate + NAD(+) + H2O = (2S,4S)-4-hydroxy-2,3,4,5-tetrahydrodipicolinate + NADH + H(+). (2) (S)-2,3,4,5-tetrahydrodipicolinate + NADP(+) + H2O = (2S,4S)-4-hydroxy-2,3,4,5-tetrahydrodipicolinate + NADPH + H(+)
- DapD, Tetrahydrodipicolinate N-succinyltransferase (COG2171; EC 2.3.1.117): VAPA_RS13985 (WP_021007431.1, 274 aa)
  (S)-2,3,4,5-tetrahydrodipicolinate + succinyl-CoA + H2O = (S)-2-succinylamino-6-oxoheptanedioate + CoA
- AbgB, N-acetyldiaminopimelate deacetylase (COG1473; EC 3.5.1.47): VAPA_RS01525 (WP_021005005.1, 403 aa), VAPA_RS01985 (WP_021005093.1, 400 aa), VAPA_RS05645 (WP_021005803.1, 421 aa), VAPA_RS07045 (WP_021006077.1, 394 aa), VAPA_RS11175 (WP_230558995.1, 401 aa), VAPA_RS26680 (WP_021013107.1, 401 aa)
  N-acetyl-(2S,6S)-2,6-diaminopimelate + H2O = (2S,6S)-2,6-diaminopimelate + acetate
- DapF, Diaminopimelate epimerase (COG0253; EC 5.1.1.7): VAPA_RS04710 (WP_021005621.1, 294 aa)
  (2S,6S)-2,6-diaminopimelate = meso-2,6-diaminopimelate
- LysA, Diaminopimelate decarboxylase (COG0019; EC 4.1.1.20): VAPA_RS05900 (WP_021005855.1, 429 aa)
  meso-2,6-diaminopimelate + H(+) = L-lysine + CO2
- ARO8, 2-aminoadipate aminotransferase (COG1167; EC 2.6.1.39): VAPA_RS00355 (WP_021004777.1, 463 aa), VAPA_RS03180 (WP_021005328.1, 465 aa), VAPA_RS03985 (WP_021005480.1, 409 aa), VAPA_RS04000 (WP_021005483.1, 471 aa), VAPA_RS05125 (WP_021005702.1, 515 aa), VAPA_RS07000 (WP_021006068.1, 483 aa), VAPA_RS14675 (WP_021007558.1, 395 aa), VAPA_RS18340 (WP_021008258.1, 474 aa), VAPA_RS19550 (WP_021008492.1, 506 aa), VAPA_RS19635 (WP_021008509.1, 492 aa), VAPA_RS23525 (WP_021012513.1, 484 aa), VAPA_RS23790 (WP_021012563.1, 469 aa), VAPA_RS26605 (WP_021013092.1, 501 aa), VAPA_RS28290 (WP_041946653.1, 470 aa)
  L-2-aminoadipate + 2-oxoglutarate = 2-oxoadipate + L-glutamate
- LysX, LysW-2-aminoadipate ligase (COG0189; EC 6.3.2.43): VAPA_RS02550 (WP_021005204.1, 317 aa), VAPA_RS15495 (WP_021007710.1, 316 aa)
  [amino-group carrier protein]-C-terminal-L-glutamate + L-2-aminoadipate + ATP = [amino-group carrier protein]-C-terminal-N-(1,4-dicarboxybutan-1-yl)-L-glutamine + ADP + phosphate + H(+)
- Lys2b, 2-aminoadipate reductase (COG3320; EC 1.2.1.31): VAPA_RS19900 (WP_021008560.1, 2498 aa)
  (1) (S)-2-amino-6-oxohexanoate + NADP(+) + H2O = L-2-aminoadipate + NADPH + 2 H(+). (2) (S)-2-amino-6-oxohexanoate + NAD(+) + H2O = L-2-aminoadipate + NADH + 2 H(+)
- Saccharopine reductase, EC 1.5.1.10 (COG1748): VAPA_RS28585 (WP_021003695.1, 376 aa)

Pathway or system: Lysine biosynthesis.
